Organism: Desulforamulus putei DSM 12395. Proteins placed by automatic annotation (unreviewed entries).

Sub-pathway: IMP from hypoxanthine
Step 1 of 1: hypoxanthine phosphoribosyltransferase (EC 2.4.2.8). Genes: SAMN02745133_02444 (A0A1M5B266)
  IMP + diphosphate = hypoxanthine + 5-phospho-alpha-D-ribose 1-diphosphate [RHEA:17973]
  GMP + diphosphate = guanine + 5-phospho-alpha-D-ribose 1-diphosphate [RHEA:25424]

Pathway: IMP biosynthesis via salvage pathway (purine metabolism) in Desulforamulus putei DSM 12395.
